A KEGG organism pathway
Organism: Chiloscyllium punctatum (brownbanded bambooshark) (Eukaryotes > Animals > other Vertebrates > Cartilaginous fishes)
Derived from the reference map by orthology, which does not show that the pathway is active here.

## Reaction sequence 1 (genes listed for only part of it)
(1) Acetyl-CoA <=> Acetoacetyl-CoA. 2 Acetyl-CoA <=> CoA + Acetoacetyl-CoA (R00238, EC 2.3.1.9). Catalysed by acetyl-CoA C-acetyltransferase: acat1 (140481377), acat2 (140483127).
(2) Acetoacetyl-CoA + Acetyl-CoA => (S)-3-Hydroxy-3-methylglutaryl-CoA. (S)-3-Hydroxy-3-methylglutaryl-CoA + CoA <=> Acetyl-CoA + H2O + Acetoacetyl-CoA (R01978, EC 2.3.3.10). Catalysed by hydroxymethylglutaryl-CoA synthase: hmgcs1 (140494288).
(3) (S)-3-Hydroxy-3-methylglutaryl-CoA => Acetoacetate + Acetyl-CoA. (S)-3-Hydroxy-3-methylglutaryl-CoA <=> Acetyl-CoA + Acetoacetate (R01360, EC 4.1.3.4). Catalysed by hydroxymethylglutaryl-CoA lyase: hmgcl (140453613), hmgcll1 (140464724).
(4) Acetoacetate <=> (R)-3-Hydroxybutanoate. Reaction R01361. No gene is listed for this step.
(5) From the product of step 3: Acetoacetate => Acetone. Reaction R01366. No gene is listed for this step.

## Reaction sequence 2 (genes listed for only part of it)
(1) L-Glutamate => 4-Aminobutanoate. L-Glutamate <=> 4-Aminobutanoate + CO2 (R00261, EC 4.1.1.15). Catalysed by glutamate decarboxylase: gad3 (140465111), gad2 (140480718), 140482217.
(2) 4-Aminobutanoate <=> Succinate semialdehyde. 4-Aminobutanoate + 2-Oxoglutarate <=> Succinate semialdehyde + L-Glutamate (R01648, EC 2.6.1.19). Catalysed by 4-aminobutyrate aminotransferase / (S)-3-amino-2-methylpropionate transaminase: abat (140464479).
(3) Succinate semialdehyde => Succinate. Reaction R00713 or R00714. No gene is listed for this step.

## Further reactions
- Acetoacetate <=> Acetoacetyl-CoA. Succinyl-CoA + Acetoacetate <=> Succinate + Acetoacetyl-CoA (R00410, EC 2.8.3.5). Catalysed by 3-oxoacid CoA-transferase: oxct1a (140494029).
- Acetoacetate => Acetoacetyl-CoA. ATP + Acetoacetate + CoA <=> AMP + Diphosphate + Acetoacetyl-CoA (R01357, EC 6.2.1.16). Catalysed by acetoacetyl-CoA synthetase: aacs (140487945).
- Butanoyl-CoA => Crotonoyl-CoA. Butanoyl-CoA + FAD <=> FADH2 + Crotonoyl-CoA (R01175, EC 1.3.8.1). Catalysed by butyryl-CoA dehydrogenase: acads (140487878).
- Crotonoyl-CoA <=> (S)-3-Hydroxybutanoyl-CoA. (S)-3-Hydroxybutanoyl-CoA <=> Crotonoyl-CoA + H2O (R03026, EC 4.2.1.17). Catalysed by enoyl-CoA hydratase: echs1 (140484655); enoyl-CoA hydratase / long-chain 3-hydroxyacyl-CoA dehydrogenase: 140467200.
- (S)-3-Hydroxybutanoyl-CoA <=> Acetoacetyl-CoA. (S)-3-Hydroxybutanoyl-CoA + NAD+ <=> Acetoacetyl-CoA + NADH + H+ (R01975, EC 1.1.1.35). Catalysed by 3-hydroxyacyl-CoA dehydrogenase: hadh (140485609).
- 2-Oxoglutarate => 2-Hydroxyglutarate. 2-Hydroxyglutarate + FAD <=> 2-Oxoglutarate + FADH2 (R03534, EC 1.1.99.2). Catalysed by 2-hydroxyglutarate dehydrogenase: l2hgdh (140476292).

The pathway described above: Butanoate metabolism - Chiloscyllium punctatum (brownbanded bambooshark)
KEGG pathway cpun00650
Class: Metabolism > Carbohydrate metabolism
